Two-component system - Helicobacter mustelae
KEGG pathway hms02020
Organism: Helicobacter mustelae (Prokaryotes > Bacteria > Campylobacterota > Helicobacter)
The steps and any description are KEGG's general ones. This genome's genes are matched to them by orthology.
Class: Environmental Information Processing > Signal transduction

[Interactions and regulation (reference wiring, genes placed by orthology)]
Key: -> activation, -| inhibition, => induced expression, =| repressed expression, --- binding, -+- dissociation, ..> indirect effect, -/- lost interaction, ... state change.
Acetoacetate is linked to flgS (relation type not given)
the complex of cheA + tlpPAS/tlp + cheW -> cheY; cheV2/cheV1 (phosphorylation)

[Genes]
htrA (HMU01920): serine protease (protease DO) [K04771; EC 3.4.21.107]
crdC (HMU13770): putative copper resistance determinant, CrdC [K07798]
crdD (HMU13760): putative copper resistance determinant, CrdD [K07787]
flaA (HMU05840): putative flagellin, FlaA [K02406]
flaB (HMU07150): flagellin [K02406]
fliA (HMU12780): putative RNA polymerase sigma factor for flagellar operon [K02405]
tctA (HMU10860): putative tricarboxylate transport protein, TctA [K07793]
tctB (HMU10870): putative tricarboxylate transport protein TctB [K07794]
tctC (HMU10880): tricarboxylic transport protein, TctC [K07795]
dnaA (HMU00010): chromosomal replication initiator protein [K02313]
csrA (HMU09540): carbon storage regulator homolog [K03563]
glnA (HMU14230): glutamine synthetase [K01915; EC 6.3.1.2]
flgS (HMU03450): putative signal transduction histidine kinase [K07710; EC 2.7.13.3]
atoB2 (HMU10780): acetyl-CoA acetyltransferase 2 [K00626; EC 2.3.1.9]
rpoN (HMU10620): RNA polymerase sigma-54 factor [K03092]
hydC (HMU09890): Ni/Fe-hydrogenase B-type cytochrome subunit [K03620]
tlpPAS (HMU05990): putative MCP-type signal transduction protein, PAS domain sensor protein [K03406]
tlp (HMU05230): putative MCP-domain signal transduction protein [K03406]
cheW (HMU03760): chemotaxis protein [K03408]
cheA (HMU03770): chemotaxis histidine kinase [K03407; EC 2.7.13.3]
cheY (HMU02170): chemotaxis regulatory protein [K03413]
cheV2 (HMU06240): putative chemotaxis protein CheV2 similar to H. pylori CheV2/HP0616 [K03415]
cheV1 (HMU14170): putative chemotaxis protein cheV1 similar to H. pylori cheV1/HP0019 [K03415]
petA (HMU04030): putative ubiquinol-cytochrome C reductase iron-sulfur subunit [K00411; EC 7.1.1.8]
petB (HMU04040): putative ubiquinol-cytochrome C reductase cytochrome B subunit [K00412]
petC (HMU04050): putative ubiquinol-cytochrome C reductase cytochrome C subunit [K00413]
HMU01430: putative cytochrome C [K08738]
HMU12360: putative cytochrome C precursor-related protein [K08738]
ccoN (HMU11410): cb-type cytochrome C oxidase subunit I [K00404; EC 7.1.1.9]
ccoO (HMU11400): cb-type cytochrome C oxidase subunit II [K00405]
ccoQ (HMU11390): putative cytochrome c oxidase subunit Q, CcoQ [K00407]
ccoP (HMU11380): cb-type cytochrome C oxidase subunit III [K00406]
